Organism: Elsinoe batatas. Proteins placed by automatic annotation (unreviewed entries).

Sub-pathway: succinate from succinyl-CoA (ligase route)
Step 1 of 1: succinate--CoA ligase (ADP-forming) (EC 6.2.1.5). Genes: KVT40_005381 (A0A8K0L2F8), KVT40_003811 (A0A8K0L911)
  succinate + ATP + CoA = succinyl-CoA + ADP + phosphate [RHEA:17661]

Sub-pathway: fumarate from succinate (eukaryal route)
Step 1 of 1: succinate dehydrogenase (EC 1.3.5.1). Genes: KVT40_007931 (A0A8K0KTE4), KVT40_005428 (A0A8K0L674)
  a quinone + succinate = fumarate + a quinol [RHEA:40523]

Pathway: tricarboxylic acid cycle (carbohydrate metabolism) in Elsinoe batatas.
